Organism: Mus musculus (translated from human by orthology)
Evidence: text mining, prediction, high-throughput screens or automatic expansion of pathway diagrams; not curated as such by hand

Text-mined or predicted regulation:
1. Tbp (TATA-box-binding protein) induces transcription of [this gene product] [ENCODE-proximal, ExTRI; PMID 12842912, 17978101]
2. Tfcp2 (Alpha-globin transcription factor CP2) induces transcription of [this gene product] [ExTRI; PMID 20701767, 25165434]
3. Hbp1 induces transcription of [this gene product] [ExTRI; PMID 19158276]
4. Jun (Transcription factor Jun) induces transcription of [this gene product] [ExTRI; PMID 21503884]
5. Nr3c1 (Glucocorticoid receptor) induces transcription of [this gene product] [ExTRI; PMID 8393792]
6. Pgr (Progesterone receptor) induces transcription of [this gene product] [ExTRI; PMID 12650697]
7. Tbpl1 (TATA box-binding protein-like 1) induces transcription of [this gene product] [ExTRI; PMID 17978101]
8. Tp53 (Cellular tumor antigen p53) induces transcription of [this gene product] [ExTRI; PMID 21954601]
9. Transcription factors without a cited paper, each regulates transcription of [this gene product]: Arid3a, Bach1, Foxm1, Irf2, Nfya, Nfyb, Sox13, Zbtb33, Zfp384 [ReMap, DoRothEA confidence D]; Bcl3, Bclaf1, Gtf2b, Gtf2f1, Jund, Kat2a, Sin3a, Smarca4, Taf7, Tcf12 [ENCODE-proximal]; Ctcf, Fos, Foxa1, Hnf4a, Stat1, Vdr [PAZAR, DoRothEA confidence D]; E2f4 [PAZAR, ReMap, DoRothEA confidence B]; Ets1 [ENCODE-proximal, PAZAR, DoRothEA confidence D]
10. Phosphorylation at Ser173 by Prkdc [RLIMS-P; PMID 22249259]

Target: H1-2
Identifier: P15864
Protein name: Histone H1.2